Organism: Vanessa tameamea. Proteins placed by automatic annotation (unreviewed entries).

Sub-pathway: hypotaurine from L-cysteine
Step 1 of 2: cysteine dioxygenase (EC 1.13.11.20). Genes: LOC113391841 (A0A8B8HFY5)
  L-cysteine + O2 = 3-sulfino-L-alanine + H(+) [RHEA:20441]

Pathway: taurine biosynthesis (organosulfur biosynthesis) in Vanessa tameamea.
